# RNA biosynthesis > RNA polymerase II-dependent transcription > transcription elongation > ELONGATOR transcription elongation complex > component ELP5

Organism: Lotus japonicus
Source: MapMan bin assignment (PLAZA 5.0)

Genes assigned to this bin (1):
- LjContig00155g0021894

Identifier: 15.3.5.2.5
Parent bin: RNA biosynthesis > RNA polymerase II-dependent transcription > transcription elongation > ELONGATOR transcription elongation complex
